Organism: Gossypium hirsutum
Source: MapMan bin assignment (PLAZA 5.0)

Genes assigned to this bin (4):
Gohir.A03G190900, Gohir.D01G005900, Gohir.D02G211900, Gohir.A01G005800

MapMan bin: External stimuli response > carbon dioxide > sensing and signalling > signal transducer kinase (OST1)
Identifier: 26.2.1.3
Parent bin: External stimuli response > carbon dioxide > sensing and signalling
